Selenocysteinyl-tRNA(Sec) biosynthesis in Paenibacillus agaridevorans

Class: Aminoacyl-tRNA biosynthesis. Proteins placed by automatic annotation (unreviewed entries).

Sub-pathway: L-seryl-tRNA(Sec) from L-serine and tRNA(Sec)
Step 1 of 1: serine--tRNA ligase (EC 6.1.1.11). Genes: serS (PAT3040_00944, A0A2R5EN54)
  tRNA(Sec) + L-serine + ATP = L-seryl-tRNA(Sec) + AMP + diphosphate + H(+) [RHEA:42580]
  tRNA(Ser) + L-serine + ATP = L-seryl-tRNA(Ser) + AMP + diphosphate + H(+) [RHEA:12292]
